Glycerol degradation via glycerol kinase pathway in Streptococcus cuniculi

Class: Polyol metabolism. Proteins placed by automatic annotation (unreviewed entries).

Sub-pathway: sn-glycerol 3-phosphate from glycerol
Step 1 of 1: glycerol kinase (EC 2.7.1.30). Genes: glpK (BU202_02320, A0A1Q8E9K4)
  glycerol + ATP = sn-glycerol 3-phosphate + ADP + H(+) [RHEA:21644]
